A KEGG organism pathway
Organism: Thermococcus gammatolerans (Prokaryotes > Archaea > Methanobacteriota > Thermococcus)
Projected from a reference pathway through KEGG orthologs, so not all of it need apply to this organism.

## Reactions
UDP-glucose <=> UDP-glucuronate. UDP-glucose + H2O + 2 NAD+ <=> UDP-glucuronate + 2 NADH + 2 H+ (R00286, EC 1.1.1.22). Catalysed by UDPglucose 6-dehydrogenase: algD (TGAM_2146).
D-Glucose 1-phosphate => UDP-glucose. UTP + D-Glucose 1-phosphate <=> Diphosphate + UDP-glucose (R00289, EC 2.7.7.9). Catalysed by UTP--glucose-1-phosphate uridylyltransferase: galU (TGAM_2147).
D-Ribulose 1-phosphate <=> Glycerone phosphate + Glycolaldehyde (R12696, EC 4.1.2.17). Catalysed by L-fuculose-phosphate aldolase: fucA (TGAM_0089).

This pathway is Pentose and glucuronate interconversions - Thermococcus gammatolerans.
KEGG pathway tga00040
Class: Metabolism > Carbohydrate metabolism
